Organism: Propionispira arboris. Proteins placed by automatic annotation (unreviewed entries).

Sub-pathway: FAD from FMN
Step 1 of 1: FAD synthase (EC 2.7.7.2); riboflavin kinase (EC 2.7.1.26). Genes: SAMN05660742_103164 (A0A1H6W4M7)
  FMN + ATP + H(+) = FAD + diphosphate [RHEA:17237]
  riboflavin + ATP = FMN + ADP + H(+) [RHEA:14357]

Pathway: FAD biosynthesis (cofactor biosynthesis) in Propionispira arboris.
